Carbon fixation in photosynthetic organisms - Candidatus Nitrosotenuis chungbukensis
KEGG pathway nck00710
Organism: Candidatus Nitrosotenuis chungbukensis (Prokaryotes > Archaea > Nitrososphaerota > Nitrosotenuis)
Derived from the reference map by orthology, which does not show that the pathway is active here.
Class: Metabolism > Energy metabolism

Reactions
3-Phospho-D-glycerate => 3-Phospho-D-glyceroyl phosphate. ATP + 3-Phospho-D-glycerate <=> ADP + 3-Phospho-D-glyceroyl phosphate (R01512, EC 2.7.2.3). Catalysed by phosphoglycerate kinase: QVH35_06475.
3-Phospho-D-glyceroyl phosphate => D-Glyceraldehyde 3-phosphate. D-Glyceraldehyde 3-phosphate + Orthophosphate + NAD+ <=> 3-Phospho-D-glyceroyl phosphate + NADH + H+ (R01061, EC 1.2.1.59). Catalysed by glyceraldehyde-3-phosphate dehydrogenase (NAD(P)+) (phosphorylating): QVH35_08990.
3-Phospho-D-glyceroyl phosphate => D-Glyceraldehyde 3-phosphate. D-Glyceraldehyde 3-phosphate + Orthophosphate + NADP+ <=> 3-Phospho-D-glyceroyl phosphate + NADPH + H+ (R01063, EC 1.2.1.59). Catalysed by glyceraldehyde-3-phosphate dehydrogenase (NAD(P)+) (phosphorylating): QVH35_08990.
D-Erythrose 4-phosphate + D-Fructose 6-phosphate => Sedoheptulose 7-phosphate + D-Glyceraldehyde 3-phosphate. Sedoheptulose 7-phosphate + D-Glyceraldehyde 3-phosphate <=> D-Erythrose 4-phosphate + D-Fructose 6-phosphate (R08575, EC 2.2.1.2). Catalysed by transaldolase: fsa (QVH35_01130).
Oxaloacetate => (S)-Malate. (S)-Malate + NAD+ <=> Oxaloacetate + NADH + H+ (R00342, EC 1.1.1.37). Catalysed by malate dehydrogenase: QVH35_04590, QVH35_05630.
